Organism: Caenibius tardaugens NBRC 16725. Proteins placed by automatic annotation (unreviewed entries).

Sub-pathway: (S)-malate from isocitrate
Step 2 of 2: malate synthase (EC 2.3.3.9). Genes: glcB (NT2_01_01420, U2ZPU4)
  glyoxylate + acetyl-CoA + H2O = (S)-malate + CoA + H(+) [RHEA:18181]

Pathway: glyoxylate cycle (carbohydrate metabolism) in Caenibius tardaugens NBRC 16725.
